# Lipid metabolism > fatty acid biosynthesis > acetyl-CoA generation > plastidial pyruvate dehydrogenase complex > E1 pyruvate dehydrogenase subcomplex > subunit beta

Organism: Lotus japonicus
Source: MapMan bin assignment (PLAZA 5.0)

Genes assigned to this bin (2):
- Lj4g0002862
- Lj6g0024917

Identifier: 5.1.2.2.1.2
Parent bin: Lipid metabolism > fatty acid biosynthesis > acetyl-CoA generation > plastidial pyruvate dehydrogenase complex > E1 pyruvate dehydrogenase subcomplex
